Organism: Dyella monticola. Proteins placed by automatic annotation (unreviewed entries).

Sub-pathway: phosphatidylethanolamine from CDP-diacylglycerol
Step 2 of 2: phosphatidylserine decarboxylase (EC 4.1.1.65). Genes: psd (DWU98_15490, A0A370WUY6)
  a 1,2-diacyl-sn-glycero-3-phospho-L-serine + H(+) = a 1,2-diacyl-sn-glycero-3-phosphoethanolamine + CO2 [RHEA:20828]

Pathway: phosphatidylethanolamine biosynthesis (phospholipid metabolism) in Dyella monticola.
